Pathway: Peroxisome - Podospora pseudopauciseta
KEGG pathway ppsp04146
Organism: Podospora pseudopauciseta (Eukaryotes > Fungi > Ascomycetes > Sordariomycetes)
Genes are placed on KEGG's reference pathway by orthology. The organism may not use every step.
Only part of this genome's gene assignments is listed here.
Class: Cellular Processes > Transport and catabolism

[Interactions and regulation (reference wiring, genes placed by orthology)]
PEX1 is linked to PEX6 (relation type not given).
PEX7 is linked to PEX5 (relation type not given).
PEX5 is linked to PEX14 (relation type not given).
PEX13 is linked to PEX14 (relation type not given).

[Genes]
IDP2 (QC763_403040): isocitrate dehydrogenase [K00031; EC 1.1.1.42]
DAO1 (QC763_608470): D-amino-acid oxidase [K00273; EC 1.4.3.3]
YAT1 (QC763_307660): carnitine O-acetyltransferase [K00624; EC 2.3.1.7]
CAT2 (QC763_601340): carnitine O-acetyltransferase [K00624; EC 2.3.1.7]
ERG12 (QC763_209280): mevalonate kinase [K00869; EC 2.7.1.36]
FAA4_1 (QC763_303390): long-chain fatty acid-CoA ligase [K01897; EC 6.2.1.3]
FAA2 (QC763_306950): medium-chain fatty acid-CoA ligase faa2 [K01897; EC 6.2.1.3]
FAA4_2 (QC763_406540): long-chain fatty acid-CoA ligase [K01897; EC 6.2.1.3]
NPY1 (QC763_706080): NAD+ diphosphatase [K03426; EC 3.6.1.22]
QC763_110620: superoxide dismutase, Fe-Mn family [K04564; EC 1.15.1.1]
SOD2_1 (QC763_204460): superoxide dismutase, Fe-Mn family [K04564; EC 1.15.1.1]
SOD2_2 (QC763_501740): superoxide dismutase, Fe-Mn family [K04564; EC 1.15.1.1]
PEX2 (QC763_102750): peroxin-2 [K06664; EC 2.3.2.27, 2.3.2.36]
POT1 (QC763_0066430): 3-ketoacyl-CoA thiolase with broad chain length specificity [K07513; EC 2.3.1.16]
QC763_700040: uncharacterized protein [K08726; EC 3.3.2.10, 3.1.3.76]
SPS19 (QC763_301660): 2,4-dienoyl-CoA reductase [(3E)-enoyl-CoA-producing], peroxisomal [K13237; EC 1.3.1.124]
ECI1 (QC763_705440): Delta3-Delta2-enoyl-CoA isomerase [K13239; EC 5.3.3.8]
QC763_121920: hypothetical protein [K13335]
PEX3 (QC763_708080): peroxin-3 [K13336]
PEX19 (QC763_210100): peroxin-19 [K13337]
PEX1 (QC763_106740): peroxin-1 [K13338; EC 3.6.4.-]
PEX6 (QC763_109330): peroxin-6 [K13339; EC 3.6.4.-]
PEX7 (QC763_603500): peroxin-7 [K13341]
PEX5 (QC763_118440): peroxin-5 [K13342]
PEX14 (QC763_408910): peroxin-14 [K13343]
PEX13 (QC763_104570): peroxin-13 [K13344]
PEX12 (QC763_303790): peroxin-12 [K13345]
PEX10 (QC763_104170): peroxin-10 [K13346; EC 2.3.2.27]
SYM1 (QC763_102270): protein Mpv17 [K13348]
QC763_116560: hypothetical protein [K13350]
QC763_604690: hypothetical protein [K13354]
ANT1 (QC763_705780): ADP/ATP carrier protein [K13354]
QC763_707070: uncharacterized protein [K13354]
